One subsystem of EMBL GEMs Paracoccus solventivorans DSM 6637, a genome-scale metabolic model of Paracoccus solventivorans DSM 6637: 7 reactions and 4 genes.
The model file names no subsystems; reactions are grouped by the subsystem or pathway that their identifiers have in BiGG, VMH, KEGG or MetaCyc, so a group may be only a fragment of its pathway.

- FADH2 + O2 + 4-Hydroxyphenylacetate => FAD + H2O + 3-4-Dihydroxyphenylacetate in the cytosol. 4 hydroxyphenylacetate 3 monooxygenase FADH2 (EC 1.14.14.9), encoded by WP_073066019.1.
- O2 + 3-4-Dihydroxyphenylacetate => H+ + 2-Hydroxy-5-carboxymethylmuconate-Semialdehyde in the cytosol. 3 4 dihydroxyphenylacetate 2 3 dioxygenase (EC 1.13.11.15), encoded by WP_073060280.1.
- H2O + NAD+ + 2-Hydroxy-5-carboxymethylmuconate-Semialdehyde => 2 H+ + NADH + 5-Carboxymethyl-2-hydroxymuconate in the cytosol. 4 carboxy 2 hydroxymuconate 6 semialdehyde dehydrogenase (EC 1.2.1.60), no gene assigned.
- H+ + NADH + O2 + 4-Hydroxyphenylacetate => H2O + NAD+ + 3-4-Dihydroxyphenylacetate in the cytosol. 4 hydroxyphenylacetate 3 monooxygenase nadh (EC 1.14.14.9), encoded by WP_073066019.1.
- H+ + 5-Carboxy-2-oxohept-3-enedioate => CO2 + 2-Hydroxyhepta-2-4-dienedioate in the cytosol. 5 carboxy 2 oxohept 3 enedioate decarboxylation, encoded by WP_073063367.1.
- H2O + 2-Hydroxyhepta-2-4-dienedioate => 4-Hydroxy-2-ketopimelate in the cytosol. 2hh24dd hydratase, no gene assigned.
- 4-Hydroxy-2-ketopimelate => Pyruvate + Succinic semialdehyde in the cytosol. 4h2kpi Lyase (EC 4.1.2.52), encoded by WP_073064836.1.

Subsystem: 4 hydroxyphenylacetate catabolism